One subsystem of EMBL GEMs Methylomonas lenta R 45370, a genome-scale metabolic model of Methylomonas lenta R 45370: 5 reactions and 4 genes.
The model file names no subsystems; reactions are grouped by the subsystem or pathway that their identifiers have in BiGG, VMH, KEGG or MetaCyc, so a group may be only a fragment of its pathway.

reaction | equation | compartment | EC | gene rule | PMID
Nicotinate-mononucleotide adenylyltransferase | ATP + Deamino-NAD+ + L-Glutamine + H2O → AMP + L-Glutamate + H+ + NAD+ + Diphosphate | cytosol | 6.3.5.1 | WP_066986038.1 | -
Nicotinamide ribonucleotide phosphohydrolase | H2O + NMN → Phosphate + N Ribosylnicotinamide C11H15N2O5 | cytosol | 3.1.3.5 | WP_066981570.1 or WP_066983995.1 or WP_066986048.1 | -
Purine nucleoside phosphorylase | Phosphate + N Ribosylnicotinamide C11H15N2O5 ⇌ H+ + Nicotinamide + Alpha-D-Ribose 1-phosphate | cytosol | 2.4.2.1 | - | -
Nucleotide phosphatase | H+ + Nicotinate + Alpha-D-Ribose 1-phosphate → Phosphate + Nicotinate D-ribonucleoside | cytosol | 2.4.2.1 | - | -
Nicotinate D-ribonucleotide synthase (ATP) | ATP + Nicotinate D-ribonucleoside → ADP + H+ + Nicotinate D-ribonucleotide | cytosol | 2.7.1.173 | WP_066981570.1 or WP_066983995.1 or WP_066986048.1 | -

Subsystem: NAD Metabolism